Organism: Bos taurus

Receptors in cell-cell communication lists:
1. KLRK1: listed by ConnectomeDB2025; inferred from the human pair; PMID 12732206, 14508119

Ligand: LOC100848331